Organism: Megasphaera elsdenii DSM 20460, genome GCF_003010495.1 (Negativicutes); 5 of 8 orthologous groups of one pathway present.

- CysN, Sulfate adenylyltransferase large subunit (COG2895; EC 2.7.7.4): C6362_RS10675 (WP_014016656.1, 564 aa)
- CysH, Phosphoadenylyl sulfate (PAPS) reductase (COG0175; EC 1.8.4.8): C6362_RS10670 (WP_014016657.1, 299 aa)
- CysI, Sulfite reductase beta subunit (hemoprotein) (COG0155; EC 1.8.1.2): C6362_RS08655 (WP_014017039.1, 520 aa)
- CysE, Serine acetyltransferase (COG1045; EC 2.3.1.30): C6362_RS04735 (WP_014015608.1, 232 aa)
- CysK, Cysteine synthase (COG0031; EC 2.5.1.47): C6362_RS04730 (WP_014015607.1, 314 aa), C6362_RS10635 (WP_014016664.1, 310 aa)
Not found in this genome: MET3 (COG2046), CysC (COG0529), CysJ (COG0369)

Pathway or system: Cysteine biosynthesis.
